A KEGG organism pathway
Organism: Halalkaliarchaeum sp. AArc-CO (Prokaryotes > Archaea > Methanobacteriota > Halalkaliarchaeum)
Projected from a reference pathway through KEGG orthologs, so not all of it need apply to this organism.

Genes
* eno (AArcCO_1174): Enolase [K01689; EC 4.2.1.11]
* vacB (AArcCO_0294): Exoribonuclease R [K12573; EC 3.1.13.1]
* rnjA (AArcCO_1060): mRNA degradation ribonuclease J1/J2 [K12574; EC 3.1.-.-]
* dnaK (AArcCO_0481): Chaperone DnaK (HSP70) [K04043]
* groEL (AArcCO_0269): Chaperonin GroEL, HSP60 family [K04077; EC 5.6.1.7]
* groEL2 (AArcCO_1834): Chaperonin GroEL, HSP60 family [K04077; EC 5.6.1.7]
* groEL3 (AArcCO_2477): Chaperonin GroEL, HSP60 family [K04077; EC 5.6.1.7]
* groEL4 (AArcCO_2950): Chaperonin GroEL, HSP60 family [K04077; EC 5.6.1.7]

The pathway described above: RNA degradation - Halalkaliarchaeum sp. AArc-CO
KEGG pathway haaa03018
Class: Genetic Information Processing > Folding, sorting and degradation

The correct processing, quality control and turnover of cellular RNA molecules are critical to many aspects in the expression of genetic information. In eukaryotes, two major pathways of mRNA decay exist and both pathways are initiated by poly(A) shortening of the mRNA. In the 5' to 3' pathway, this is followed by decapping which then permits the 5' to 3' exonucleolytic degradation of transcripts. In the 3' to 5' pathway, the exosome, a large multisubunit complex, plays a key role. The exosome exists in archaeal cells, too. In bacteria, endoribonuclease E, a key enzyme involved in RNA decay and processing, organizes a protein complex called degradosome. RNase E or R interacts with the phosphate-dependent exoribonuclease polynucleotide phosphorylase, DEAD-box helicases, and additional factors in the RNA-degrading complex.
